Organism: Leptospira interrogans serovar Lai 56601, genome GCF_000092565.1 (Spirochaetota); 3 of 3 orthologous groups of one pathway present.

- ThrB, Homoserine kinase (COG0083; EC 2.7.1.39): LA_RS08870 (WP_000095032.1, 320 aa)
- SrkA, Homoserine kinase (COG2334; EC 2.7.1.39): LA_RS10630 (WP_000753043.1, 348 aa)
- ThrC, Threonine synthase (COG0498; EC 4.2.3.1): LA_RS15260 (WP_000626010.1, 449 aa)

Pathway or system: Threonine biosynthesis.
